Pathway: Valine, leucine and isoleucine degradation - Pempheris klunzingeri
KEGG pathway pklu00280
Organism: Pempheris klunzingeri (Eukaryotes > Animals > Fishes > other Teleostei)
The steps and any description are KEGG's general ones. This genome's genes are matched to them by orthology.
Only part of this genome's gene assignments is listed here.
Class: Metabolism > Amino acid metabolism

Leucine degradation, leucine => acetoacetate + acetyl-CoA (module M00036, complete in this genome):
Step 1: L-Leucine <=> 4-Methyl-2-oxopentanoate. L-Leucine + 2-Oxoglutarate <=> 4-Methyl-2-oxopentanoate + L-Glutamate (R01090, EC 2.6.1.42). Catalysed by branched-chain amino acid aminotransferase: bcat2 (139216274), bcat1 (139222282).
Step 2: 4-Methyl-2-oxopentanoate + Enzyme N6-(lipoyl)lysine => [Dihydrolipoyllysine-residue (2-methylpropanoyl)transferase] S-(3-methylbutanoyl)dihydrolipoyllysine. 4-Methyl-2-oxopentanoate + Thiamin diphosphate <=> 3-Methyl-1-hydroxybutyl-ThPP + CO2 (R07601, EC 1.2.4.4). Catalysed by 2-oxoisovalerate dehydrogenase E1 component subunit alpha: bckdha (139200568); 2-oxoisovalerate dehydrogenase E1 component subunit beta: bckdhb (139205125). Then: 3-Methyl-1-hydroxybutyl-ThPP + Enzyme N6-(lipoyl)lysine <=> [Dihydrolipoyllysine-residue (2-methylpropanoyl)transferase] S-(3-methylbutanoyl)dihydrolipoyllysine + Thiamin diphosphate (R07602, EC 1.2.4.4). Catalysed by 2-oxoisovalerate dehydrogenase E1 component subunit alpha: bckdha; 2-oxoisovalerate dehydrogenase E1 component subunit beta: bckdhb.
Step 3: [Dihydrolipoyllysine-residue (2-methylpropanoyl)transferase] S-(3-methylbutanoyl)dihydrolipoyllysine => 3-Methylbutanoyl-CoA + Enzyme N6-(dihydrolipoyl)lysine. 3-Methylbutanoyl-CoA + Enzyme N6-(dihydrolipoyl)lysine <=> CoA + [Dihydrolipoyllysine-residue (2-methylpropanoyl)transferase] S-(3-methylbutanoyl)dihydrolipoyllysine (R04097, EC 2.3.1.168). Catalysed by 2-oxoisovalerate dehydrogenase E2 component (dihydrolipoyl transacylase): dbt (139203157).
Step 4: Enzyme N6-(dihydrolipoyl)lysine => Enzyme N6-(lipoyl)lysine. Enzyme N6-(dihydrolipoyl)lysine + NAD+ <=> Enzyme N6-(lipoyl)lysine + NADH + H+ (R07618, EC 1.8.1.4). Catalysed by dihydrolipoyl dehydrogenase: dldh (139201743).
Step 5: From the product of step 3: 3-Methylbutanoyl-CoA => 3-Methylcrotonyl-CoA. 3-Methylbutanoyl-CoA + FAD <=> 3-Methylcrotonyl-CoA + FADH2 (R04095, EC 1.3.8.7). Catalysed by acyl-CoA dehydrogenase: acadm (139214538).
Step 6: 3-Methylcrotonyl-CoA => 3-Methylglutaconyl-CoA. ATP + 3-Methylcrotonyl-CoA + HCO3- <=> ADP + Orthophosphate + 3-Methylglutaconyl-CoA (R04138, EC 6.4.1.4). Catalysed by 3-methylcrotonyl-CoA carboxylase beta subunit: 139202744, mccc2 (139204317).
Step 7: 3-Methylglutaconyl-CoA <=> (S)-3-Hydroxy-3-methylglutaryl-CoA. (S)-3-Hydroxy-3-methylglutaryl-CoA <=> 3-Methylglutaconyl-CoA + H2O (R02085, EC 4.2.1.18). Catalysed by methylglutaconyl-CoA hydratase: auh (139219108).
Step 8: (S)-3-Hydroxy-3-methylglutaryl-CoA => Acetoacetate. (S)-3-Hydroxy-3-methylglutaryl-CoA <=> Acetyl-CoA + Acetoacetate (R01360, EC 4.1.3.4). Catalysed by hydroxymethylglutaryl-CoA lyase: hmgcll1 (139210555), hmgcl (139211629).

Propanoyl-CoA metabolism, propanoyl-CoA => succinyl-CoA (module M00741, partly present):
Step 1: Propanoyl-CoA => (S)-Methylmalonyl-CoA. ATP + Propanoyl-CoA + HCO3- <=> ADP + Orthophosphate + (S)-Methylmalonyl-CoA (R01859, EC 6.4.1.3). Catalysed by propionyl-CoA carboxylase alpha subunit: pcca (139210634); propionyl-CoA carboxylase beta subunit: pccb (139212350).
Step 2: (S)-Methylmalonyl-CoA <=> (R)-Methylmalonyl-CoA. Reaction R02765.
Step 3: (R)-Methylmalonyl-CoA <=> Succinyl-CoA (R00833, EC 5.4.99.2). Catalysed by methylmalonyl-CoA mutase: mmut (139218239).

Further reactions:
  3-Methyl-2-oxobutanoic acid + Thiamin diphosphate => 2-Methyl-1-hydroxypropyl-ThPP. 3-Methyl-2-oxobutanoic acid + Thiamin diphosphate <=> 2-Methyl-1-hydroxypropyl-ThPP + CO2 (R07599, EC 1.2.4.4). Catalysed by 2-oxoisovalerate dehydrogenase E1 component subunit alpha: bckdha; 2-oxoisovalerate dehydrogenase E1 component subunit beta: bckdhb.
  2-Methyl-1-hydroxypropyl-ThPP + Enzyme N6-(lipoyl)lysine <=> [Dihydrolipoyllysine-residue (2-methylpropanoyl)transferase] S-(2-methylpropanoyl)dihydrolipoyllysine + Thiamin diphosphate (R07600, EC 1.2.4.4). Catalysed by 2-oxoisovalerate dehydrogenase E1 component subunit alpha: bckdha; 2-oxoisovalerate dehydrogenase E1 component subunit beta: bckdhb.
  (S)-3-Methyl-2-oxopentanoic acid + Thiamin diphosphate => 2-Methyl-1-hydroxybutyl-ThPP. (S)-3-Methyl-2-oxopentanoic acid + Thiamin diphosphate <=> 2-Methyl-1-hydroxybutyl-ThPP + CO2 (R07603, EC 1.2.4.4). Catalysed by 2-oxoisovalerate dehydrogenase E1 component subunit alpha: bckdha; 2-oxoisovalerate dehydrogenase E1 component subunit beta: bckdhb.
  Enzyme N6-(lipoyl)lysine + 2-Methyl-1-hydroxybutyl-ThPP => [Dihydrolipoyllysine-residue (2-methylpropanoyl)transferase] S-(2-methylbutanoyl)dihydrolipoyllysine + Thiamin diphosphate. 2-Methyl-1-hydroxybutyl-ThPP + Enzyme N6-(lipoyl)lysine <=> [Dihydrolipoyllysine-residue (2-methylpropanoyl)transferase] S-(2-methylbutanoyl)dihydrolipoyllysine + Thiamin diphosphate (R07604, EC 1.2.4.4). Catalysed by 2-oxoisovalerate dehydrogenase E1 component subunit alpha: bckdha; 2-oxoisovalerate dehydrogenase E1 component subunit beta: bckdhb.
  [Dihydrolipoyllysine-residue (2-methylpropanoyl)transferase] S-(2-methylbutanoyl)dihydrolipoyllysine => (S)-2-Methylbutanoyl-CoA + Enzyme N6-(dihydrolipoyl)lysine. (S)-2-Methylbutanoyl-CoA + Enzyme N6-(dihydrolipoyl)lysine <=> CoA + [Dihydrolipoyllysine-residue (2-methylpropanoyl)transferase] S-(2-methylbutanoyl)dihydrolipoyllysine (R03174, EC 2.3.1.168). Catalysed by 2-oxoisovalerate dehydrogenase E2 component (dihydrolipoyl transacylase): dbt.
  (S)-2-Methylbutanoyl-CoA => 2-Methylbut-2-enoyl-CoA. (S)-2-Methylbutanoyl-CoA + Acceptor <=> 2-Methylbut-2-enoyl-CoA + Reduced acceptor (R03172, EC 1.3.8.1, 1.3.8.5, 1.3.8.7). Catalysed by butyryl-CoA dehydrogenase: acads (139218441); acyl-CoA dehydrogenase: acadm; short-chain 2-methylacyl-CoA dehydrogenase: acadsb (139219696).
  2-Methylbut-2-enoyl-CoA => (2S,3S)-3-Hydroxy-2-methylbutanoyl-CoA. (2S,3S)-3-Hydroxy-2-methylbutanoyl-CoA <=> 2-Methylbut-2-enoyl-CoA + H2O (R04204, EC 4.2.1.17). Catalysed by enoyl-CoA hydratase: echs1 (139210788); enoyl-CoA hydratase / 3-hydroxyacyl-CoA dehydrogenase / 3,2-trans-enoyl-CoA isomerase: ehhadh (139208869); enoyl-CoA hydratase / long-chain 3-hydroxyacyl-CoA dehydrogenase: hadhab (139212008).
  (2S,3S)-3-Hydroxy-2-methylbutanoyl-CoA <=> 2-Methylacetoacetyl-CoA. (2S,3S)-3-Hydroxy-2-methylbutanoyl-CoA + NAD+ <=> 2-Methylacetoacetyl-CoA + NADH + H+ (R04203, EC 1.1.1.178, 1.1.1.35). Catalysed by 3-hydroxyacyl-CoA dehydrogenase: hadh (139198817); enoyl-CoA hydratase / 3-hydroxyacyl-CoA dehydrogenase / 3,2-trans-enoyl-CoA isomerase: ehhadh; 3-hydroxyacyl-CoA dehydrogenase / 3-hydroxy-2-methylbutyryl-CoA dehydrogenase: hsd17b10 (139209864).
  2-Methylacetoacetyl-CoA => Propanoyl-CoA + Acetyl-CoA. Propanoyl-CoA + Acetyl-CoA <=> CoA + 2-Methylacetoacetyl-CoA (R00927, EC 2.3.1.16). Catalysed by acetyl-CoA acyltransferase 2: acaa2 (139203736); acetyl-CoA acyltransferase: hadhb (139218101); acetyl-CoA acyltransferase 1: acaa1 (139223605).
  Acetyl-CoA <=> Acetoacetyl-CoA. 2 Acetyl-CoA <=> CoA + Acetoacetyl-CoA (R00238, EC 2.3.1.16, 2.3.1.9). Catalysed by acetyl-CoA C-acetyltransferase: acat1 (139213490), acat2 (139217579); acetyl-CoA acyltransferase 2: acaa2; acetyl-CoA acyltransferase: hadhb; acetyl-CoA acyltransferase 1: acaa1.
  Acetyl-CoA + Acetoacetyl-CoA => (S)-3-Hydroxy-3-methylglutaryl-CoA. (S)-3-Hydroxy-3-methylglutaryl-CoA + CoA <=> Acetyl-CoA + H2O + Acetoacetyl-CoA (R01978, EC 2.3.3.10). Catalysed by hydroxymethylglutaryl-CoA synthase: hmgcs1 (139218483).
  [Dihydrolipoyllysine-residue (2-methylpropanoyl)transferase] S-(2-methylpropanoyl)dihydrolipoyllysine => 2-Methylpropanoyl-CoA + Enzyme N6-(dihydrolipoyl)lysine. 2-Methylpropanoyl-CoA + Enzyme N6-(dihydrolipoyl)lysine <=> CoA + [Dihydrolipoyllysine-residue (2-methylpropanoyl)transferase] S-(2-methylpropanoyl)dihydrolipoyllysine (R02662, EC 2.3.1.168). Catalysed by 2-oxoisovalerate dehydrogenase E2 component (dihydrolipoyl transacylase): dbt.
  2-Methylpropanoyl-CoA => 2-Methylprop-2-enoyl-CoA. 2-Methylpropanoyl-CoA + Acceptor <=> 2-Methylprop-2-enoyl-CoA + Reduced acceptor (R02661, EC 1.3.8.1, 1.3.8.5, 1.3.8.7). Catalysed by butyryl-CoA dehydrogenase: acads; acyl-CoA dehydrogenase: acadm; short-chain 2-methylacyl-CoA dehydrogenase: acadsb.
  2-Methylprop-2-enoyl-CoA => (S)-3-Hydroxyisobutyryl-CoA. 2-Methylprop-2-enoyl-CoA + H2O <=> (S)-3-Hydroxyisobutyryl-CoA (R04224, EC 4.2.1.17). Catalysed by enoyl-CoA hydratase: echs1; enoyl-CoA hydratase / 3-hydroxyacyl-CoA dehydrogenase / 3,2-trans-enoyl-CoA isomerase: ehhadh; enoyl-CoA hydratase / long-chain 3-hydroxyacyl-CoA dehydrogenase: hadhab.
  (S)-3-Hydroxyisobutyryl-CoA => (S)-3-Hydroxyisobutyrate. (S)-3-Hydroxyisobutyryl-CoA + H2O <=> CoA + (S)-3-Hydroxyisobutyrate (R05064, EC 3.1.2.4). Catalysed by 3-hydroxyisobutyryl-CoA hydrolase: hibch (139208041).
  (S)-3-Hydroxyisobutyrate <=> (S)-Methylmalonate semialdehyde. (S)-3-Hydroxyisobutyrate + NAD+ <=> (S)-Methylmalonate semialdehyde + NADH + H+ (R05066, EC 1.1.1.31). Catalysed by 3-hydroxyisobutyrate dehydrogenase: hibadhb (139205144), hibadha (139215091).
  (S)-Methylmalonate semialdehyde => Methylmalonate. (S)-Methylmalonate semialdehyde + NAD+ + H2O <=> Methylmalonate + NADH + H+ (R03869, EC 1.2.1.3). Catalysed by aldehyde dehydrogenase (NAD+): 139199687, 139199695, 139204950, aldh3a2b (139212760), aldh16a1 (139217244); aldehyde dehydrogenase family 9 member A1: 139203011, aldh9a1b (139214014); aldehyde dehydrogenase family 7 member A1: aldh7a1 (139203109).
  Methylmalonate => (R)-Methylmalonyl-CoA. Methylmalonate + CoA + ATP <=> (R)-Methylmalonyl-CoA + AMP + Diphosphate (R03383, EC 6.2.1.-). Catalysed by malonyl-CoA/methylmalonyl-CoA synthetase: acsf3 (139201230).
  (S)-Methylmalonate semialdehyde => Methylmalonate. Methylmalonate + Hydrogen peroxide <=> (S)-Methylmalonate semialdehyde + Oxygen + H2O (R03871, EC 1.2.3.1). Catalysed by aldehyde oxidase: aox6 (139223650).
  3-Methylcrotonyl-CoA <=> 3-Hydroxyisovaleryl-CoA. 3-Hydroxyisovaleryl-CoA <=> 3-Methylcrotonyl-CoA + H2O (R04137, EC 4.2.1.17). Catalysed by enoyl-CoA hydratase: echs1; enoyl-CoA hydratase / 3-hydroxyacyl-CoA dehydrogenase / 3,2-trans-enoyl-CoA isomerase: ehhadh; enoyl-CoA hydratase / long-chain 3-hydroxyacyl-CoA dehydrogenase: hadhab.
  Acetoacetate <=> Acetoacetyl-CoA. Succinyl-CoA + Acetoacetate <=> Succinate + Acetoacetyl-CoA (R00410, EC 2.8.3.5). Catalysed by 3-oxoacid CoA-transferase: oxct1a (139203435).
  Acetoacetate => Acetoacetyl-CoA. ATP + Acetoacetate + CoA <=> AMP + Diphosphate + Acetoacetyl-CoA (R01357, EC 6.2.1.16). Catalysed by acetoacetyl-CoA synthetase: aacs (139203658).
  L-Valine <=> 3-Methyl-2-oxobutanoic acid. L-Valine + 2-Oxoglutarate <=> 3-Methyl-2-oxobutanoic acid + L-Glutamate (R01214, EC 2.6.1.42). Catalysed by branched-chain amino acid aminotransferase: bcat2, bcat1.
  L-Isoleucine => (S)-3-Methyl-2-oxopentanoic acid. L-Isoleucine + H2O + Oxygen <=> (S)-3-Methyl-2-oxopentanoic acid + Ammonia + Hydrogen peroxide (R02197, EC 1.4.3.2). Catalysed by L-amino-acid oxidase: 139222552.
  L-Isoleucine <=> (S)-3-Methyl-2-oxopentanoic acid. L-Isoleucine + 2-Oxoglutarate <=> (S)-3-Methyl-2-oxopentanoic acid + L-Glutamate (R02199, EC 2.6.1.42). Catalysed by branched-chain amino acid aminotransferase: bcat2, bcat1.
  L-3-Aminoisobutanoate <=> (S)-Methylmalonate semialdehyde. L-3-Aminoisobutanoate + 2-Oxoglutarate <=> (S)-Methylmalonate semialdehyde + L-Glutamate (R04188, EC 2.6.1.22). Catalysed by 4-aminobutyrate aminotransferase / (S)-3-amino-2-methylpropionate transaminase: abat (139216466).

Modules complete in this genome:
  Leucine degradation, leucine => acetoacetate + acetyl-CoA (M00036)
